# RNA biosynthesis > RNA polymerase II-dependent transcription > RNA polymerase-II assembly and nuclear import > assembly factor (RPAP3)

Organism: Actinidia chinensis
Source: MapMan bin assignment (PLAZA 5.0)

Genes assigned to this bin (1):
- Actinidia35521

Identifier: 15.3.1.1
Parent bin: RNA biosynthesis > RNA polymerase II-dependent transcription > RNA polymerase-II assembly and nuclear import
